Glyoxylate and dicarboxylate metabolism - Chroicocephalus ridibundus (black-headed gull)
KEGG pathway crid00630
Organism: Chroicocephalus ridibundus (black-headed gull) (Eukaryotes > Animals > Birds > other Neoaves)
Genes are placed on KEGG's reference pathway by orthology. The organism may not use every step.
Only part of this genome's gene assignments is listed here.
Class: Metabolism > Carbohydrate metabolism

Propanoyl-CoA metabolism, propanoyl-CoA => succinyl-CoA (module M00741, complete in this genome):
Step 1: Propanoyl-CoA => (S)-Methylmalonyl-CoA. ATP + Propanoyl-CoA + HCO3- <=> ADP + Orthophosphate + (S)-Methylmalonyl-CoA (R01859, EC 6.4.1.3). Catalysed by propionyl-CoA carboxylase alpha subunit: PCCA (134516632); propionyl-CoA carboxylase beta subunit: PCCB (134517463).
Step 2: (S)-Methylmalonyl-CoA => (R)-Methylmalonyl-CoA. (R)-Methylmalonyl-CoA <=> (S)-Methylmalonyl-CoA (R02765, EC 5.1.99.1). Catalysed by methylmalonyl-CoA/ethylmalonyl-CoA epimerase: MCEE (134521078).
Step 3: (R)-Methylmalonyl-CoA <=> Succinyl-CoA (R00833, EC 5.4.99.2). Catalysed by methylmalonyl-CoA mutase: MMUT (134513634).

Photorespiration (module M00532, partly present):
Step 1: D-Ribulose 1,5-bisphosphate => 2-Phosphoglycolate + 3-Phospho-D-glycerate. Reaction R03140.
Step 2: 2-Phosphoglycolate => Glycolate. 2-Phosphoglycolate + H2O <=> Glycolate + Orthophosphate (R01334, EC 3.1.3.18). Catalysed by phosphoglycolate phosphatase: PGP (134520149).
Step 3: Glycolate + Oxygen <=> Glyoxylate + Hydrogen peroxide (R00475, EC 1.1.3.15). Catalysed by (S)-2-hydroxy-acid oxidase: HAO1 (134513988), HAO2 (134523887).
Step 4: Hydrogen peroxide => Oxygen. 2 Hydrogen peroxide <=> Oxygen + 2 H2O (R00009, EC 1.11.1.6). Catalysed by catalase: CAT (134514494).
Step 5: From the product of step 3: Glyoxylate + L-Glutamate => 2-Oxoglutarate + Glycine. Glycine + 2-Oxoglutarate <=> Glyoxylate + L-Glutamate (R00372, EC 2.6.1.44). Catalysed by alanine-glyoxylate transaminase / (R)-3-amino-2-methylpropionate-pyruvate transaminase: AGXT2 (134508355); alanine-glyoxylate transaminase / serine-glyoxylate transaminase / serine-pyruvate transaminase: AGXT (134517803).
- Alternative to step 5: Glyoxylate => Glycine. L-Alanine + Glyoxylate <=> Pyruvate + Glycine (R00369, EC 2.6.1.44). Catalysed by alanine-glyoxylate transaminase / (R)-3-amino-2-methylpropionate-pyruvate transaminase: AGXT2; alanine-glyoxylate transaminase / serine-glyoxylate transaminase / serine-pyruvate transaminase: AGXT.
Step 6: Glycine => L-Serine. 5,10-Methylenetetrahydrofolate + Glycine + H2O <=> Tetrahydrofolate + L-Serine (R00945, EC 2.1.2.1). Catalysed by glycine hydroxymethyltransferase: SHMT1 (134520229), SHMT2 (134526942).
Step 7: L-Serine + Glyoxylate <=> Hydroxypyruvate + Glycine (R00588, EC 2.6.1.45). Catalysed by alanine-glyoxylate transaminase / serine-glyoxylate transaminase / serine-pyruvate transaminase: AGXT.
Step 8: Hydroxypyruvate => D-Glycerate. D-Glycerate + NAD+ <=> Hydroxypyruvate + NADH + H+ (R01388, EC 1.1.1.81). Catalysed by glyoxylate/hydroxypyruvate reductase: GRHPR (134508738). Alternatively: D-Glycerate + NADP+ <=> Hydroxypyruvate + NADPH + H+ (R01392, EC 1.1.1.79, 1.1.1.81). Catalysed by glyoxylate/hydroxypyruvate reductase: GRHPR.
Step 9: D-Glycerate => 3-Phospho-D-glycerate. Reaction R01514.
Step 10: From the product of step 7: Glycine => Ammonia. Glycine + Tetrahydrofolate + NAD+ <=> 5,10-Methylenetetrahydrofolate + Ammonia + CO2 + NADH + H+ (R01221, EC 1.4.1.27). Catalysed by glycine cleavage system P protein (glycine dehydrogenase): GLDC (134508686); dihydrolipoyl dehydrogenase: DLD (134510296); glycine cleavage system T protein (aminomethyltransferase): AMT (134521700); glycine cleavage system H protein: GCSH (134515574).

Glyoxylate cycle (module M00012, partly present):
Step 1: Acetyl-CoA + Oxaloacetate <=> Citrate. Citrate + CoA <=> Acetyl-CoA + H2O + Oxaloacetate (R00351, EC 2.3.3.1). Catalysed by citrate synthase: CS (134526839).
Step 2: Citrate <=> cis-Aconitate. Citrate <=> cis-Aconitate + H2O (R01325, EC 4.2.1.3). Catalysed by aconitate hydratase: ACO1 (134509044), ACO2 (134509881).
Step 3: cis-Aconitate <=> Isocitrate. Isocitrate <=> cis-Aconitate + H2O (R01900, EC 4.2.1.3). Catalysed by aconitate hydratase: ACO1, ACO2.
Step 4: Isocitrate => Glyoxylate. Reaction R00479.
Step 5: Acetyl-CoA + Glyoxylate => (S)-Malate. Reaction R00472 or R00473 then R10612.
Step 6: (S)-Malate <=> Oxaloacetate. (S)-Malate + NAD+ <=> Oxaloacetate + NADH + H+ (R00342, EC 1.1.1.37). Catalysed by malate dehydrogenase: MDH1 (134512715); malate dehydrogenase: MDH2 (134518694).

Further reactions:
- Acetyl-CoA => Acetoacetyl-CoA. 2 Acetyl-CoA <=> CoA + Acetoacetyl-CoA (R00238, EC 2.3.1.9). Catalysed by acetyl-CoA C-acetyltransferase: ACAT2 (134513100), ACAT1 (134513528).
- (2S)-Ethylmalonyl-CoA <=> (2R)-Ethylmalonyl-CoA (R09979, EC 5.1.99.1). Catalysed by methylmalonyl-CoA/ethylmalonyl-CoA epimerase: MCEE.
- Glycolate <=> Glyoxylate. Glycolate + NADP+ <=> Glyoxylate + NADPH + H+ (R00465, EC 1.1.1.79). Catalysed by glyoxylate/hydroxypyruvate reductase: GRHPR.
- L-Glutamate => L-Glutamine. ATP + L-Glutamate + Ammonia <=> ADP + Orthophosphate + L-Glutamine (R00253, EC 6.3.1.2). Catalysed by glutamine synthetase: GLUL (134520018), 134523740.
- Hydroxypyruvate <=> 2-Hydroxy-3-oxopropanoate (R01394, EC 5.3.1.22). Catalysed by hydroxypyruvate isomerase: HYI (134520117).
- D-Glycerate => 2-Phospho-D-glycerate. D-Glycerate + ATP <=> 2-Phospho-D-glycerate + ADP (R08572, EC 2.7.1.165). Catalysed by glycerate 2-kinase: GLYCTK (134521398).
- Acetate => Acetyl-CoA. ATP + Acetate + CoA <=> AMP + Diphosphate + Acetyl-CoA (R00235, EC 6.2.1.1). Catalysed by acetyl-CoA synthetase: ACSS1 (134512575), 134514328, ACSS2 (134522261).
- 4-Hydroxy-2-oxoglutarate <=> Pyruvate + Glyoxylate (R00470, EC 4.1.3.16). Catalysed by 4-hydroxy-2-oxoglutarate aldolase: HOGA1 (134517380).
- N-Formylderivatives => Formate. L-Formylkynurenine + H2O <=> Formate + L-Kynurenine (R01959, EC 3.5.1.9). Catalysed by arylformamidase: AFMID (134523188).

Modules complete in this genome:
- Propanoyl-CoA metabolism, propanoyl-CoA => succinyl-CoA (M00741)
- Glycine cleavage system (M00621)
